One subsystem of EMBL GEMs Komagataeibacter xylinus E25, a genome-scale metabolic model of Komagataeibacter xylinus E25: 7 reactions and 1 gene.
The model file names no subsystems; reactions are grouped by the subsystem or pathway that their identifiers have in BiGG, VMH, KEGG or MetaCyc, so a group may be only a fragment of its pathway.

reaction | equation | compartment | EC | gene rule | PMID
FMN dependent monooxygenase  ethanesulfonate | O2 + Ethanesulfonate + Flavin mononucleotide reduced → Acetaldehyde + FMN + H+ + H2O + Sulfite | cytosol | - | WP_025437197.1 | -
FmnRD dependent monooxygenase  methanesulfonate | Methanesulfonate + O2 + Flavin mononucleotide reduced → Formaldehyde + FMN + H+ + H2O + Sulfite | cytosol | - | WP_025437197.1 | -
FMN dependent monooxygenase  butanesulfonate | O2 + Butanesulfonate + Flavin mononucleotide reduced → Butanal + FMN + H+ + H2O + Sulfite | cytosol | - | WP_025437197.1 | -
FMN dependent monooxygenase  hexanesulfonate | O2 + Flavin mononucleotide reduced + Hexanesulfonate → FMN + H+ + H2O + Sulfite + Hexanal | cytosol | - | WP_025437197.1 | -
FMN dependent monooxygenase  taurine | O2 + Taurine + Flavin mononucleotide reduced → FMN + H+ + H2O + Sulfite + Aminoacetaldehyde | cytosol | - | WP_025437197.1 | -
FMN dependent monooxygenase  sulfoacetate | O2 + Flavin mononucleotide reduced + Sulfoacetate → FMN + Glyoxylate + H+ + H2O + Sulfite | cytosol | - | WP_025437197.1 | -
FMN dependent monooxygenase  isethionate | O2 + Flavin mononucleotide reduced + Isethionate → FMN + Glycolaldehyde + H+ + H2O + Sulfite | cytosol | - | WP_025437197.1 | -

Subsystem: Phosphate and sulfur